Organism: Methylococcus capsulatus
Category: Metabolite Pathway / Metabolic
Propagated by homology from SMP0002100

## Summary
Trehalose is a disaccharide made of two glucose molecules that can be used as a store of energy, as well as water retention and protection from freezing at low temperatures. In this pathway, glucose-6-phosphate from the galactose metabolism pathway combines with uridine diphosphate glucose to form alpha,alpha-trehalose 6-phosphate, as well as uridine 5’-diphosphate and a hydrogen ion as byroducts in a reaction catalyzed by alpha,alpha-trehalose-phosphate synthase [UDP-forming]. Following this, alpha,alpha-trehalose 6-phosphate is converted to alpha,alpha-trehalose following the hydrolytic cleavage of its phosphate group by trehalose-phosphate phosphatase. Alpha,alpha-trehalose can then function as energy stores until it is broken down as a part of the trehalose degradation pathway when needed.

## Genes in the diagram
mmoX, MCNOR_3032

## Compounds and other labels in the diagram
Ammonium; Glucose 6-phosphate; Hydrogen Ion; Magnesium; Methane; Phosphate; Trehalose; Uridine 5'-diphosphate; Uridine diphosphate glucose; Water; α,α-trehalose; α,α-Trehalose 6-phosphate

Pathway: Trehalose Biosynthesis I (SMP0490542, PW514586)